One subsystem of KBase model GCF_000018365.1, a genome-scale metabolic model of Thermococcus onnurineus NA1: 6 reactions and 3 genes.
The model file names no subsystems; reactions are grouped by the subsystem or pathway that their identifiers have in BiGG, VMH, KEGG or MetaCyc, so a group may be only a fragment of its pathway.

1. Undecaprenyl-diphospho-N-acetylmuramoyl-(N-acetylglucosamine)-L-alanyl-gamma-D-glutamyl-L-lysyl-D-alanyl-D-alanine:ammonia ligase (ADP-forming), EC 6.3.5.-
   ATP + NH3 + Undecaprenyl-diphospho-N-acetylmuramoyl-(N-acetylglucosamine)-L-alanyl-gamma-D-glutamyl-L-lysyl-D-alanyl-D-alanine -> ADP + Phosphate + H+ + Undecaprenyl-diphospho-N-acetylmuramoyl-(N-acetylglucosamine)-L-alanyl-D-isoglutaminyl-L-lysyl-D-alanyl-D-alanine  (cytosol)
   Genes: glnA

2. Undecaprenyl-diphosphate phosphohydrolase, EC 3.6.1.27
   H2O + Bactoprenyl diphosphate -> Phosphate + 2 H+ + Undecaprenylphosphate  (cytosol)
   Genes: TON_RS01875

3. UDPMurAc(oyl-L-Ala-D-gamma-Glu-L-Lys-D-Ala-D-Ala):undecaprenyl-phosphate phospho-N-acetylmuramoyl-pentapeptide-transferase, EC 2.7.8.13
   Undecaprenylphosphate + UDPMurAc(oyl-L-Ala-D-gamma-Glu-L-Lys-D-Ala-D-Ala) <-> UMP + MurAc(oyl-L-Ala-D-gamma-Glu-L-Lys-D-Ala-D-Ala)-diphospho- undecaprenol  (cytosol)
   Genes: TON_RS06910

4. UDP-N-acetylmuramoyl-L-alanyl-gamma-D-glutamyl-meso-2,6-diaminopimeloyl-D-alanyl-D-alanine:undecaprenyl-phosphate phospho-N-acetylmuramoyl-pentapeptide-transferase, EC 2.7.8.13
   Undecaprenylphosphate + UDP-N-acetylmuramoyl-L-alanyl-D-glutamyl-6-carboxy-L-lysyl-D-alanyl- D-alanine <-> UMP + Undecaprenyl-diphospho-N-acetylmuramoyl-L-alanyl-D-glutamyl-meso-2-6-diaminopimeloyl-D-alanyl-D-alanine  (cytosol)
   Genes: TON_RS06910

5. UDP-N-acetyl-D-glucosamine:undecaprenyl-diphospho-N-acetylmuramoyl-L-alanyl-gamma-D-glutamyl-meso-2,6-diaminopimeloyl-D-alanyl-D-alanine 4-beta-N-acetylglucosaminlytransferase, EC 2.4.1.227
   UDP-N-acetylglucosamine + Undecaprenyl-diphospho-N-acetylmuramoyl-L-alanyl-D-glutamyl-meso-2-6-diaminopimeloyl-D-alanyl-D-alanine -> UDP + Undecaprenyl-diphospho-N-acetylmuramoyl--N-acetylglucosamine-L-ala-D-glu-meso-2-6-diaminopimeloyl-D-ala-D-ala  (cytosol)

6. Undecaprenyl-diphospho-N-acetylmuramoyl-(N-acetylglucosamine)-, EC 6.3.1.2
   ATP + NH3 + Undecaprenyl-diphospho-N-acetylmuramoyl--N-acetylglucosamine-L-ala-D-glu-meso-2-6-diaminopimeloyl-D-ala-D-ala -> ADP + Phosphate + H+ + Undecaprenyl-diphospho-N-acetylmuramoyl-(N-acetylglucosamine)-L-alanyl-D-glutaminyl-meso-2,6-diaminopimeloyl-D-alanyl-D-alanine  (cytosol)
   Genes: glnA

Subsystem: Peptidoglycan biosynthesis